Glyoxylate cycle in Paracoccus suum

Class: Carbohydrate metabolism. Proteins placed by automatic annotation (unreviewed entries).

Sub-pathway: (S)-malate from isocitrate
Step 2 of 2: malate synthase (EC 2.3.3.9). Genes: glcB (DRW48_12530, A0A344PPG4)
  glyoxylate + acetyl-CoA + H2O = (S)-malate + CoA + H(+) [RHEA:18181]
